palmitoyl ethanolamide biosynthesis in Desmarestia herbacea
Subsystem of 16bestgem Desmarestia herbacea MALE, a genome-scale metabolic model of Desmarestia herbacea. It holds 5 reactions and 50 genes.

1. RXN-20516
   an N-palmitoyl-phosphatidylethanolamine + H2O -> palmitoyl ethanolamide + a phosphatidate + H+  (cytosol)
   Genes: D_herbacea_M_contig38_9693_1

2. 3-glycerophosphate acyltransferase
   palmitoyl-CoA + sn-glycerol 3-phosphate -> 1-palmitoyl-sn-glycerol 3-phosphate + CoA  (cytosol)
   Genes: (D_herbacea_M_contig91_15802_1) or (D_herbacea_M_contig134_2173_1) or (D_herbacea_M_contig42_10616_1) or (D_herbacea_M_contig226_6079_1) or (D_herbacea_M_contig164_3537_1 and D_herbacea_M_contig11_943_1 and D_herbacea_M_contig27_7324_1) or (D_herbacea_M_contig365_9453_1 and D_herbacea_M_contig13_1916_1) or (D_herbacea_M_contig164_3537_1) or (D_herbacea_M_contig11_943_1 and D_herbacea_M_contig27_7324_1) or (D_herbacea_M_contig360_9400_1 and D_herbacea_M_contig87_15491_1 and D_herbacea_M_contig21_5580_1 and D_herbacea_M_contig705_14305_1 and D_herbacea_M_contig405_10354_1 and D_herbacea_M_contig237_6402_1 and D_herbacea_M_contig89_15563_1 and D_herbacea_M_contig567_12825_1) or (D_herbacea_M_contig987_16202_1 and D_herbacea_M_contig833_15262_1 and D_herbacea_M_contig348_9125_1 and D_herbacea_M_contig833_15263_1 and D_herbacea_M_contig1005_401_1)

3. RXN-20565
   an acyl-CoA + 1-palmitoyl-sn-glycerol 3-phosphate -> a 1-palmitoyl-2-acyl-sn-glycerol 3-phosphate + CoA  (cytosol)
   Genes: (D_herbacea_M_contig229_6130_1) or (D_herbacea_M_contig57_12904_1) or (D_herbacea_M_contig70_14257_1) or (D_herbacea_M_contig300_8200_1) or (D_herbacea_M_contig280_7657_1) or (D_herbacea_M_contig303_8235_1) or (D_herbacea_M_contig269_7274_1) or (D_herbacea_M_contig5_11815_1) or (D_herbacea_M_contig201_5272_1) or (D_herbacea_M_contig278_7545_1) or (D_herbacea_M_contig73_14463_1) or (D_herbacea_M_contig86_15425_1) or (D_herbacea_M_contig23_6187_1) or (D_herbacea_M_contig41_10458_1) or (D_herbacea_M_contig99_16247_1) or (D_herbacea_M_contig225_6043_1) or (D_herbacea_M_contig300_8200_1 and D_herbacea_M_contig229_6130_1)

4. RXN-20566
   a 1-palmitoyl-2-acyl-sn-glycerol 3-phosphate + H2O -> a 1-palmitoyl-2-acyl-sn-glycerol + phosphate  (cytosol)
   Genes: (D_herbacea_M_contig5_11897_1) or (D_herbacea_M_contig505_12034_1) or (D_herbacea_M_contig19_4507_1) or (D_herbacea_M_contig56_12733_1) or (D_herbacea_M_contig109_809_1) or (D_herbacea_M_contig33_8858_1) or (D_herbacea_M_contig101_433_1) or (D_herbacea_M_contig56_12733_1 and D_herbacea_M_contig19_4507_1)

5. diacylglycerol cholinephosphotransferase
   CDP-choline + a 1-palmitoyl-2-acyl-sn-glycerol -> a 1-palmitoyl-2-acyl-sn-glycero-3-phosphocholine + CMP + H+  (cytosol)
   Genes: (D_herbacea_M_contig68_13958_1) or (D_herbacea_M_contig11_850_1) or (D_herbacea_M_contig166_3626_1) or (D_herbacea_M_contig16_3405_1)

Genes: D_herbacea_M_contig38_9693_1, D_herbacea_M_contig91_15802_1, D_herbacea_M_contig134_2173_1, D_herbacea_M_contig42_10616_1, D_herbacea_M_contig226_6079_1, D_herbacea_M_contig164_3537_1, D_herbacea_M_contig11_943_1, D_herbacea_M_contig27_7324_1, D_herbacea_M_contig365_9453_1, D_herbacea_M_contig13_1916_1, D_herbacea_M_contig360_9400_1, D_herbacea_M_contig87_15491_1, D_herbacea_M_contig21_5580_1, D_herbacea_M_contig705_14305_1, D_herbacea_M_contig405_10354_1, D_herbacea_M_contig237_6402_1, D_herbacea_M_contig89_15563_1, D_herbacea_M_contig567_12825_1, D_herbacea_M_contig987_16202_1, D_herbacea_M_contig833_15262_1, D_herbacea_M_contig348_9125_1, D_herbacea_M_contig833_15263_1, D_herbacea_M_contig1005_401_1, D_herbacea_M_contig229_6130_1, D_herbacea_M_contig57_12904_1, D_herbacea_M_contig70_14257_1, D_herbacea_M_contig300_8200_1, D_herbacea_M_contig280_7657_1, D_herbacea_M_contig303_8235_1, D_herbacea_M_contig269_7274_1, D_herbacea_M_contig5_11815_1, D_herbacea_M_contig201_5272_1, D_herbacea_M_contig278_7545_1, D_herbacea_M_contig73_14463_1, D_herbacea_M_contig86_15425_1, D_herbacea_M_contig23_6187_1, D_herbacea_M_contig41_10458_1, D_herbacea_M_contig99_16247_1, D_herbacea_M_contig225_6043_1, D_herbacea_M_contig5_11897_1, D_herbacea_M_contig505_12034_1, D_herbacea_M_contig19_4507_1, D_herbacea_M_contig56_12733_1, D_herbacea_M_contig109_809_1, D_herbacea_M_contig33_8858_1, D_herbacea_M_contig101_433_1, D_herbacea_M_contig68_13958_1, D_herbacea_M_contig11_850_1, D_herbacea_M_contig166_3626_1, D_herbacea_M_contig16_3405_1